# Protein modification > phosphorylation > TKL protein kinase superfamily > receptor-like protein kinase (RLCK-II)

Organism: Capsicum annuum
Source: MapMan bin assignment (PLAZA 5.0)

Genes assigned to this bin (2):
- CAN.G63.7
- CAN.G99.8

Identifier: 18.4.1.33
Parent bin: Protein modification > phosphorylation > TKL protein kinase superfamily
